L-isoleucine biosynthesis in Symbiodinium microadriaticum

Class: Amino-acid biosynthesis. Proteins placed by automatic annotation (unreviewed entries).

Sub-pathway: 2-oxobutanoate from L-threonine
Step 1 of 1: threonine ammonia-lyase (EC 4.3.1.19). Genes: ilvA (AK812_SmicGene38846, A0A1Q9CCQ4)
  L-threonine = 2-oxobutanoate + NH4(+) [RHEA:22108]

Sub-pathway: L-isoleucine from 2-oxobutanoate
Step 3 of 4: dihydroxy-acid dehydratase (EC 4.2.1.9). Genes: ilvD (AK812_SmicGene23541, A0A1Q9DGX7)
  (2R)-2,3-dihydroxy-3-methylbutanoate = 3-methyl-2-oxobutanoate + H2O [RHEA:24809]
  (2R,3R)-2,3-dihydroxy-3-methylpentanoate = (S)-3-methyl-2-oxopentanoate + H2O [RHEA:27694]

Not placed at a step:
Other members. Genes: ilvC (AK812_SmicGene28701, A0A1Q9D3N5)
